# Protein biosynthesis > ribosome biogenesis > large ribosomal subunit (LSU) > LSU processome > 60S ribosomal subunit cytoplasmic maturation

Organism: Coffea canephora
Source: MapMan bin assignment (PLAZA 5.0)

Protein biosynthesis > ribosome biogenesis > large ribosomal subunit (LSU) > LSU processome > 60S ribosomal subunit cytoplasmic maturation > ribosome assembly GTPase (LSG1) (1):
Cc01_g07790

Protein biosynthesis > ribosome biogenesis > large ribosomal subunit (LSU) > LSU processome > 60S ribosomal subunit cytoplasmic maturation > maturation factor (REIL) (2):
- Cc08_g06430
- Cc08_g06510

Protein biosynthesis > ribosome biogenesis > large ribosomal subunit (LSU) > LSU processome > 60S ribosomal subunit cytoplasmic maturation > maturation factor (NSA2) (1):
- Cc04_g00390

Protein biosynthesis > ribosome biogenesis > large ribosomal subunit (LSU) > LSU processome > 60S ribosomal subunit cytoplasmic maturation > elongation-factor-like regulatory GTPase (Efl1) (1):
- Cc01_g07990

Protein biosynthesis > ribosome biogenesis > large ribosomal subunit (LSU) > LSU processome > 60S ribosomal subunit cytoplasmic maturation > maturation factor (Sdo1) (1):
Cc10_g13130

Protein biosynthesis > ribosome biogenesis > large ribosomal subunit (LSU) > LSU processome > 60S ribosomal subunit cytoplasmic maturation > maturation factor (OLI2) (1):
Cc04_g00350

Protein biosynthesis > ribosome biogenesis > large ribosomal subunit (LSU) > LSU processome > 60S ribosomal subunit cytoplasmic maturation > maturation factor (GDP1) (1):
Cc08_g15250

Protein biosynthesis > ribosome biogenesis > large ribosomal subunit (LSU) > LSU processome > 60S ribosomal subunit cytoplasmic maturation > ribosome assembly factor (eIF6) (2):
- Cc07_g12140
- Cc07_g12120

Identifier: 17.1.2.2.3
Parent bin: Protein biosynthesis > ribosome biogenesis > large ribosomal subunit (LSU) > LSU processome
Child terms with annotated genes: Protein biosynthesis > ribosome biogenesis > large ribosomal subunit (LSU) > LSU processome > 60S ribosomal subunit cytoplasmic maturation > ribosome assembly GTPase (LSG1) (1); Protein biosynthesis > ribosome biogenesis > large ribosomal subunit (LSU) > LSU processome > 60S ribosomal subunit cytoplasmic maturation > maturation factor (REIL) (2); Protein biosynthesis > ribosome biogenesis > large ribosomal subunit (LSU) > LSU processome > 60S ribosomal subunit cytoplasmic maturation > maturation factor (NSA2) (1); Protein biosynthesis > ribosome biogenesis > large ribosomal subunit (LSU) > LSU processome > 60S ribosomal subunit cytoplasmic maturation > elongation-factor-like regulatory GTPase (Efl1) (1); Protein biosynthesis > ribosome biogenesis > large ribosomal subunit (LSU) > LSU processome > 60S ribosomal subunit cytoplasmic maturation > maturation factor (Sdo1) (1); Protein biosynthesis > ribosome biogenesis > large ribosomal subunit (LSU) > LSU processome > 60S ribosomal subunit cytoplasmic maturation > maturation factor (OLI2) (1); Protein biosynthesis > ribosome biogenesis > large ribosomal subunit (LSU) > LSU processome > 60S ribosomal subunit cytoplasmic maturation > maturation factor (GDP1) (1); Protein biosynthesis > ribosome biogenesis > large ribosomal subunit (LSU) > LSU processome > 60S ribosomal subunit cytoplasmic maturation > ribosome assembly factor (eIF6) (2)
